FAD biosynthesis in Ascidiaceihabitans donghaensis

Class: Cofactor biosynthesis. Proteins placed by automatic annotation (unreviewed entries).

Sub-pathway: FAD from FMN
Step 1 of 1: FAD synthase (EC 2.7.7.2); riboflavin kinase (EC 2.7.1.26). Genes: ribF (ASD8599_00858, A0A2R8BAQ2)
  FMN + ATP + H(+) = FAD + diphosphate [RHEA:17237]
  riboflavin + ATP = FMN + ADP + H(+) [RHEA:14357]
